# Dnajb11
Organism: Rattus norvegicus (translated from human by orthology)
Identifier: Q6TUG0
Protein name: DnaJ homolog subfamily B member 11

Regulation collected from pathway and interaction resources:
1. A6J4J4 acts on Dnajb11 [SPIKE; PMID 17525332]
2. Binding partners, no direction known: A0A8I5ZZN6 [HPRD, Lit-BM-17, SPIKE; PMID 16169070, 21900206]; Hspa1a [HPRD, SPIKE; PMID 11584023, 16713569]; Hspa5 [BioGRID, HINT, IntAct; PMID 21217698, 18923428, 20335166, 26085089, 33961781]; Ptn [HPRD, Lit-BM-17, SPIKE; PMID 16169070, 21900206, 16713569]; Simc1 [HINT, IntAct, Lit-BM-17; PMID 33961781, 21900206, 26186194]